MapMan bin: Coenzyme metabolism > molybdenum cofactor biosynthesis > precursor Z biosynthesis > accessory protein (CNX3)
Species: Setaria italica
Database: MapMan bin assignment (PLAZA 5.0)
Identifier: 7.1.1.2
Parent bin: Coenzyme metabolism > molybdenum cofactor biosynthesis > precursor Z biosynthesis

Genes assigned to this bin (1):
- Seita.7G124700
